Vesicle trafficking > post-Golgi trafficking > vesicle tethering > RAB-GTPase membrane association > RAB-GTPase GDP-dissociation inhibitor (RAB-GDI)
Utricularia gibba, MapMan bin assignment (PLAZA 5.0)

Identifier: 22.3.4.4.2
Parent bin: Vesicle trafficking > post-Golgi trafficking > vesicle tethering > RAB-GTPase membrane association

Genes assigned to this bin (3):
- unitig_22.g6834
- unitig_747.g21244
- unitig_8.g3410
